Nitrate reduction (assimilation) in Hydrogenovibrio thermophilus

Class: Nitrogen metabolism. Proteins placed by automatic annotation (unreviewed entries).

Other members. Genes: EPV75_04780 (A0A410H283)
